Methane metabolism in Brucella microti (strain CCM 4915)
Subsystem of Path2Models BMID000000141273, a genome-scale metabolic model of Brucella microti (strain CCM 4915). It holds 30 reactions and 60 genes.
The model assigns no subsystems; reactions are grouped by the KEGG pathway of their KEGG reaction, so a group may be only a fragment of its pathway. Arrows are two-way because the pipeline did not curate directions.

1. D-fructose-1,6-bisphosphate D-glyceraldehyde-3-phosphate-lyase (glycerone-phosphate-forming), EC 4.1.2.13
   D-fructofuranose 1,6-bisphosphate(4-) ⇌ D-glyceraldehyde 3-phosphate + glycerone phosphate  (intracellular)
   Genes: BMI_II865 or MetaCyc_GJUE_2344_MONOMER or MetaCyc_GJUE_3067_MONOMER

2. ATP:glycerone phosphotransferase, EC 2.7.1.29
   H(+) + ADP + glycerone phosphate ⇌ ATP + glycerone  (intracellular)
   Genes: BMI_I1643 or BMI_I1644 or BMI_I1645 or BMI_I1646 or MetaCyc_GJUE_1639_MONOMER or MetaCyc_GJUE_1640_MONOMER or MetaCyc_GJUE_1641_MONOMER or MetaCyc_GJUE_1642_MONOMER

3. D-Fructose-1,6-bisphosphate 1-phosphohydrolase, EC 3.1.3.11
   H2O + D-fructofuranose 1,6-bisphosphate(4-) ⇌ beta-D-fructofuranose 6-phosphate(2-) + phosphate  (intracellular)
   Genes: BMI_I1284 or BMI_II866 or MetaCyc_GJUE_3068_MONOMER or MetaCyc_GJUE_1281_MONOMER

4. ATP:D-fructose-6-phosphate 1-phosphotransferase, EC 2.7.1.11
   H(+) + D-fructofuranose 1,6-bisphosphate(4-) + ADP ⇌ ATP + beta-D-fructofuranose 6-phosphate(2-)  (intracellular)
   Genes: BMI_I1284 or BMI_II866

5. (S)-malate:NAD+ oxidoreductase, EC 1.1.1.299, 1.1.1.37, 1.1.1.38
   H(+) + NADH(2-) + oxaloacetate ⇌ NAD(+) + (S)-malate  (intracellular)
   Genes: BMI_I1949 or MetaCyc_GJUE_1945_MONOMER

6. (S)-Malate:CoA ligase (ADP-forming), EC 6.2.1.9
   CoA + ATP + (S)-malate ⇌ (S)-malyl-CoA + ADP + phosphate  (intracellular)
   Genes: MetaCyc_GJUE_1944_MONOMER

7. (3S)-3-carboxy-3-hydroxypropanoyl-CoA glyoxylate-lyase (acetyl-CoA-forming), EC 4.1.3.24
   acetyl-CoA(4-) + glyoxylate ⇌ (S)-malyl-CoA  (intracellular)

8. 3-Phospho-D-glycerate:NAD+ 2-oxidoreductase, EC 1.1.1.95
   H(+) + NADH(2-) + 3-phospho-hydroxypyruvate ⇌ 3-phospho-D-glycerate + NAD(+)  (intracellular)
   Genes: BMI_I1706 or BMI_II450 or MetaCyc_GJUE_2652_MONOMER or MetaCyc_GJUE_1702_MONOMER

9. 2-Phospho-D-glycerate 2,3-phosphomutase, EC 5.4.2.1, 5.4.2.4
   3-phospho-D-glycerate ⇌ 2-phospho-D-glycerate  (intracellular)
   Genes: BMI_I425 or BMI_II1046 or MetaCyc_GJUE_3248_MONOMER or MetaCyc_GJUE_425_MONOMER

10. 2-phospho-D-glycerate hydro-lyase (phosphoenolpyruvate-forming), EC 4.2.1.11
   H2O + phosphoenolpyruvate ⇌ 2-phospho-D-glycerate  (intracellular)
   Genes: BMI_I1144 or MetaCyc_GJUE_1141_MONOMER

11. ATP:(R)-glycerate 2-phosphotransferase, EC 2.7.1.165, 2.7.1.31
   H(+) + 2-phospho-D-glycerate + ADP ⇌ D-glycerate + ATP  (intracellular)
   Genes: MetaCyc_GJUE_360_MONOMER

12. D-Glycerate:NAD+ 2-oxidoreductase, EC 1.1.1.26, 1.1.1.29, 1.1.1.79, 1.1.1.81
   H(+) + NADH(2-) + 3-hydroxypyruvate ⇌ D-glycerate + NAD(+)  (intracellular)
   Genes: BMI_I360 or BMI_I5 or BMI_I2198 or MetaCyc_GJUE_3178_MONOMER

13. S-(hydroxymethyl)glutathione dehydrogenase, EC 1.-.-.-, 1.1.1.284
   H(+) + NADH(2-) + S-formylglutathionate(1-) ⇌ S-(hydroxymethyl)glutathione(1-) + NAD(+)  (intracellular)
   Genes: BMI_I133

14. S-(hydroxymethyl)glutathione synthase, EC 4.4.1.22
   formaldehyde + glutathione ⇌ S-(hydroxymethyl)glutathione(1-)  (intracellular)

15. methanol:NAD+ oxidoreductase, EC 1.1.1.244
   H(+) + NADH(2-) + formaldehyde ⇌ methanol + NAD(+)  (intracellular)
   Genes: BMI_II350

16. Methanol:oxygen oxidereductase, EC 1.1.3.13
   hydrogen peroxide + formaldehyde ⇌ methanol + dioxygen  (intracellular)
   Genes: BMI_II350

17. methanol:ferricytochrome-c oxidoreductase, EC 1.1.2.7
   2 H(+) + 2 ferrocytochrome c + formaldehyde ⇌ methanol + 2 ferricytochrome c  (intracellular)
   Genes: BMI_II350

18. 3-Phosphoserine:2-oxoglutarate aminotransferase, EC 2.6.1.52
   2-oxoglutarate + O-phospho-L-serine ⇌ 3-phospho-hydroxypyruvate + L-glutamate  (intracellular)
   Genes: BMI_I1707 or MetaCyc_GJUE_1703_MONOMER

19. O-phospho-L-serine phosphohydrolase, EC 3.1.3.2, 3.1.3.26, 3.1.3.3, 3.1.3.8
   H2O + O-phospho-L-serine ⇌ L-serine + phosphate  (intracellular)
   Genes: BMI_I1402 or MetaCyc_GJUE_1398_MONOMER

20. 5,10-Methylenetetrahydrofolate:glycine hydroxymethyltransferase, EC 2.1.2.1
   (6R)-5,10-methylenetetrahydrofolate + H2O + glycine ⇌ L-serine + (6S)-5,6,7,8-tetrahydrofolate  (intracellular)
   Genes: BMI_I762 or BMI_II720 or MetaCyc_GJUE_760_MONOMER

21. 5,10-methylenetetrahydromethanopterin:glycine hydroxymethyltransferase, EC 2.1.2.-, 2.1.2.1
   H2O + glycine + 5,10-methylenetetrahydromethanopterin(3-) ⇌ L-serine + 5,6,7,8-tetrahydromethanopterin(3-)  (intracellular)
   Genes: BMI_I762

22. L-Serine:glyoxylate aminotransferase, EC 2.6.1.45
   L-serine + glyoxylate ⇌ glycine + 3-hydroxypyruvate  (intracellular)
   Genes: BMI_I762

23. ATP:acetate phosphotransferase, EC 2.7.2.1, 2.7.2.15
   acetyl phosphate(2-) + ADP ⇌ acetate + ATP  (intracellular)
   Genes: BMI_II383 or MetaCyc_GJUE_2585_MONOMER

24. Acetate:CoA ligase (AMP-forming), EC 6.2.1.1
   diphosphate(3-) + AMP + acetyl-CoA(4-) ⇌ CoA + acetate + ATP  (intracellular)
   Genes: BMI_I1827 or BMI_II447 or MetaCyc_GJUE_2649_MONOMER or MetaCyc_GJUE_1823_MONOMER

25. S-Formylglutathione hydrolase, EC 3.1.2.12
   H2O + S-formylglutathionate(1-) ⇌ H(+) + formate + glutathione  (intracellular)
   Genes: BMI_I130 or MetaCyc_GJUE_130_MONOMER

26. formate:NADP+ oxidoreductase, EC 1.2.1.2, 1.2.1.43
   formate + NADP(+) ⇌ CO(2) + NADPH  (intracellular)
   Genes: MetaCyc_GJUE_289_MONOMER

27. pyruvate:ferredoxin 2-oxidoreductase (CoA-acetylating), EC 1.2.7.-, 1.2.7.1
   H(+) + CO(2) + reduced ferredoxin + acetyl-CoA(4-) ⇌ CoA + oxidized ferredoxin + pyruvate  (intracellular)
   Genes: BMI_I1138 or BMI_I1140 or BMI_I1141 or BMI_I1940 or BMI_II33 or BMI_II521

28. ATP:pyruvate,water phosphotransferase, EC 2.7.9.2
   H2O + pyruvate + ATP ⇌ 2 H(+) + AMP + phosphoenolpyruvate + phosphate  (intracellular)
   Genes: BMI_I1767

29. phosphate:oxaloacetate carboxy-lyase (adding phosphate;phosphoenolpyruvate-forming), EC 4.1.1.31
   H(+) + oxaloacetate + phosphate ⇌ CO(2) + H2O + phosphoenolpyruvate  (intracellular)
   Genes: BMI_I2111

30. acetyl-CoA:phosphate acetyltransferase, EC 2.3.1.8
   CoA + acetyl phosphate(2-) ⇌ acetyl-CoA(4-) + phosphate  (intracellular)
   Genes: MetaCyc_GJUE_149_MONOMER